Organism: Altererythrobacter ishigakiensis. Proteins placed by automatic annotation (unreviewed entries).

Sub-pathway: (S)-malate from isocitrate
Step 2 of 2: malate synthase (EC 2.3.3.9). Genes: glcB (JN10_2481, A0A562UMX2)
  glyoxylate + acetyl-CoA + H2O = (S)-malate + CoA + H(+) [RHEA:18181]

Pathway: glyoxylate cycle (carbohydrate metabolism) in Altererythrobacter ishigakiensis.
